A KEGG organism pathway
Organism: Moraxella veridica (Prokaryotes > Bacteria > other Gammaproteobacteria > Moraxella)
Derived from the reference map by orthology, which does not show that the pathway is active here.
Only part of this genome's gene assignments is listed here.

Reactions:
5-Aminopentanoate <=> 5-Oxopentanoate. 5-Aminopentanoate + 2-Oxoglutarate <=> 5-Oxopentanoate + L-Glutamate (R02274, EC 2.6.1.48). Catalysed by 4-aminobutyrate aminotransferase / (S)-3-amino-2-methylpropionate transaminase / 5-aminovalerate transaminase: gabT (ACE1C5_03890).
Crotonoyl-CoA => (S)-3-Hydroxybutanoyl-CoA. (S)-3-Hydroxybutanoyl-CoA <=> Crotonoyl-CoA + H2O (R03026, EC 4.2.1.17). Catalysed by 3-hydroxyacyl-CoA dehydrogenase / enoyl-CoA hydratase / 3-hydroxybutyryl-CoA epimerase / enoyl-CoA isomerase: fadB (ACE1C5_00090).
(S)-3-Hydroxybutanoyl-CoA <=> Acetoacetyl-CoA. (S)-3-Hydroxybutanoyl-CoA + NAD+ <=> Acetoacetyl-CoA + NADH + H+ (R01975, EC 1.1.1.35). Catalysed by 3-hydroxyacyl-CoA dehydrogenase / enoyl-CoA hydratase / 3-hydroxybutyryl-CoA epimerase / enoyl-CoA isomerase: fadB.
L-Lysine <=> D-Lysine (R00460, EC 5.1.1.10). Catalysed by amino-acid racemase: alr (ACE1C5_05455).
[Dihydrolipoyllysine-residue succinyltransferase] S-glutaryldihydrolipoyllysine => Glutaryl-CoA. Glutaryl-CoA + Enzyme N6-(dihydrolipoyl)lysine <=> CoA + [Dihydrolipoyllysine-residue succinyltransferase] S-glutaryldihydrolipoyllysine (R02571, EC 2.3.1.61). Catalysed by 2-oxoglutarate dehydrogenase E2 component (dihydrolipoamide succinyltransferase): odhB (ACE1C5_00020).
Enzyme N6-(dihydrolipoyl)lysine => Enzyme N6-(lipoyl)lysine. Enzyme N6-(dihydrolipoyl)lysine + NAD+ <=> Enzyme N6-(lipoyl)lysine + NADH + H+ (R07618, EC 1.8.1.4). Catalysed by dihydrolipoyl dehydrogenase: lpdA (ACE1C5_00025).

The pathway described above: Lysine degradation - Moraxella veridica
KEGG pathway mvf00310
Class: Metabolism > Amino acid metabolism
